Organism: Triticum turgidum
Source: MapMan bin assignment (PLAZA 5.0)

Genes assigned to this bin (4):
TRITD5Av1G148730, TRITD5Bv1G138230, TRITD6Av1G171580, TRITD6Bv1G158820

MapMan bin: Phytohormone action > abscisic acid > conjugation and degradation > abscisic acid hydroxylase
Identifier: 11.1.3.2
Parent bin: Phytohormone action > abscisic acid > conjugation and degradation
